Quorum sensing - Aeromonas rivuli
KEGG pathway ariv02024
Organism: Aeromonas rivuli (Prokaryotes > Bacteria > other Gammaproteobacteria > Aeromonas)
Derived from the reference map by orthology, which does not show that the pathway is active here.
Class: Cellular Processes > Cellular community - prokaryotes

Quorum sensing (QS) is a regulatory system that allows bacteria to share information about cell density and adjust gene expression accordingly. All QS bacteria produce and release chemical signal molecules called autoinducers (AIs) that increase in concentration as a function of cell density. The most commonly studied AIs belong to one of the following three categories: acylated homoserine lactones, also referred to as AI-1, used by Gram-negative bacteria; peptide signals, used by Gram-positive bacteria; and AI-2, used by both Gram-negative and Gram-positive bacteria. QS can be divided into at least 4 steps: production of AIs by the bacterial cell; release of AIs, either actively or passively, into the surrounding environment; recognition of AIs by specific receptors; and leading to changes in gene regulation once they exceed a threshold concentration. The processes controlled by QS include virulence, competence, conjugation, antibiotic production, motility, sporulation, and biofilm formation.

## Interactions and regulation (reference wiring, genes placed by orthology)
  KYK33_15635 [qseC] activates KYK33_15630 [qseB], KYK33_00060 [kdpE] and KYK33_00935 [glrR] by phosphorylation.
  KYK33_00925 [glrK] activates KYK33_00935 [glrR] by phosphorylation.
  luxS is linked to R-THMF (relation type not given).
  crp induces expression of zur.

## Genes
  luxS (KYK33_17180): S-ribosylhomocysteine lyase [K07173; EC 4.4.1.21]
  hfq (KYK33_02885): RNA chaperone Hfq [K03666]
  hfq (KYK33_16085): RNA chaperone Hfq [K03666]
  KYK33_04065: TetR/AcrR family transcriptional regulator [K10913]
  KYK33_07090: anthranilate synthase component 1 [K01657; EC 4.1.3.27]
  KYK33_07080: aminodeoxychorismate/anthranilate synthase component II [K01658; EC 4.1.3.27]
  KYK33_13495: glycosyltransferase family 2 protein [K12990; EC 2.4.1.-]
  KYK33_05865: 3-deoxy-7-phosphoheptulonate synthase [K01626; EC 2.5.1.54]
  KYK33_08095: 3-deoxy-7-phosphoheptulonate synthase [K01626; EC 2.5.1.54]
  aroG (KYK33_10540): 3-deoxy-7-phosphoheptulonate synthase AroG [K01626; EC 2.5.1.54]
  KYK33_12760: 3-deoxy-7-phosphoheptulonate synthase [K01626; EC 2.5.1.54]
  KYK33_15635: two-component sensor histidine kinase [K07645; EC 2.7.13.3]
  KYK33_15630: response regulator [K07666]
  KYK33_00925: HAMP domain-containing histidine kinase [K07711; EC 2.7.13.3]
  KYK33_00935: sigma 54-interacting transcriptional regulator [K07715]
  KYK33_00060: response regulator [K07667]
  KYK33_04280: aminotransferase class V-fold PLP-dependent enzyme [K01580; EC 4.1.1.15]
  KYK33_18275: extracellular solute-binding protein [K02055]
  KYK33_18290: ABC transporter permease subunit [K02053]
  KYK33_18285: ABC transporter permease subunit [K02054]
  KYK33_18295: ABC transporter ATP-binding protein [K02052]
  KYK33_00200: branched-chain amino acid ABC transporter substrate-binding protein [K01999]
  livH (KYK33_00195): high-affinity branched-chain amino acid ABC transporter permease LivH [K01997]
  KYK33_00190: high-affinity branched-chain amino acid ABC transporter permease LivM [K01998]
  livG (KYK33_00185): high-affinity branched-chain amino acid ABC transporter ATP-binding protein LivG [K01995]
  KYK33_00180: ATP-binding cassette domain-containing protein [K01996]
  KYK33_09000: AMP-binding protein [K01897; EC 6.2.1.3]
  fadD (KYK33_10710): long-chain-fatty-acid--CoA ligase FadD [K01897; EC 6.2.1.3]
  KYK33_17065: long-chain fatty acid--CoA ligase [K01897; EC 6.2.1.3]
  crp (KYK33_05190): cAMP-activated global transcriptional regulator CRP [K10914]
  zur (KYK33_03495): zinc uptake transcriptional repressor Zur [K09823]
  ribA (KYK33_08710): GTP cyclohydrolase II [K01497; EC 3.5.4.25]
  ribD (KYK33_05470): bifunctional diaminohydroxyphosphoribosylaminopyrimidine deaminase/5-amino-6-(5-phosphoribosylamino)uracil reductase RibD [K11752; EC 3.5.4.26, 1.1.1.193]
  KYK33_06820: TolC family protein [K18139]
  KYK33_03515: oligopeptide ABC transporter substrate-binding protein OppA [K15580]
  KYK33_10430: peptide ABC transporter substrate-binding protein [K15580]
  KYK33_11945: oligopeptide ABC transporter substrate-binding protein OppA [K15580]
  KYK33_13305: peptide ABC transporter substrate-binding protein [K15580]
  oppB (KYK33_11940): oligopeptide ABC transporter permease OppB [K15581]
  oppC (KYK33_11935): oligopeptide ABC transporter permease OppC [K15582]
  KYK33_11930: ABC transporter ATP-binding protein [K15583]
  oppF (KYK33_11925): murein tripeptide/oligopeptide ABC transporter ATP binding protein OppF [K10823]
  KYK33_05510: ABC transporter substrate-binding protein [K02035]
  KYK33_06385: ABC transporter substrate-binding protein [K02035]
  KYK33_06390: ABC transporter substrate-binding protein [K02035]
  KYK33_12215: ABC transporter substrate-binding protein [K02035]
  KYK33_05515: ABC transporter permease [K02033]
  KYK33_06380: ABC transporter permease [K02033]
  KYK33_12210: ABC transporter permease [K02033]
  KYK33_05520: ABC transporter permease [K02034]
  KYK33_06375: ABC transporter permease [K02034]
  KYK33_12205: ABC transporter permease [K02034]
  KYK33_04555: ABC transporter ATP-binding protein [K02031]
  KYK33_05505: ABC transporter ATP-binding protein [K02031, K02032]
  KYK33_06370: ABC transporter ATP-binding protein [K02031]
  KYK33_12200: ATP-binding cassette domain-containing protein [K02031, K02032]
  KYK33_04560: dipeptide ABC transporter ATP-binding protein [K02032]
  yidC (KYK33_20080): membrane protein insertase YidC [K03217]
  secE (KYK33_01040): preprotein translocase subunit SecE [K03073]
  secG (KYK33_05590): preprotein translocase subunit SecG [K03075]
  secY (KYK33_18490): preprotein translocase subunit SecY [K03076]
  yajC (KYK33_08355): preprotein translocase subunit YajC [K03210]
  secA (KYK33_02550): preprotein translocase subunit SecA [K03070; EC 7.4.2.8]
  ftsY (KYK33_01310): signal recognition particle-docking protein FtsY [K03110]
  secB (KYK33_18655): protein-export chaperone SecB [K03071]
  ffh (KYK33_17340): signal recognition particle protein [K03106; EC 3.6.5.4]

## Compounds on the reference map, across all species
Oxygen; Orthophosphate; Sulfate; Succinate semialdehyde; 4-Aminobutanoate; L-Noradrenaline; L-Adrenaline; L-Fucose; N-Butyryl-L-homoserine lactone; N-(3-Oxooctanoyl)homoserine lactone; N-Heptanoylhomoserine lactone; N-(3-Hydroxy-7-cis-tetradecenoyl)homoserine lactone; 2-Heptyl-3-hydroxy-quinolone; AI-2; 3',5'-Cyclic diGMP; CAI-1; N-Acyl-L-homoserine lactone; cis-11-Methyl-2-dodecenoic acid; 2-Heptyl-4(1H)-quinolone; N-(4-Coumaroyl)-L-homoserine lactone; (4S)-4-Hydroxy-5-phosphooxypentane-2,3-dione; N-(3-Hydroxybutanoyl)-L-homoserine lactone; N-Hexanoyl-L-homoserine lactone; N-(3-Oxohexanoyl)-L-homoserine lactone; N-Octanoyl-L-homoserine lactone; N-3-Hydroxyoctanoyl-L-homoserine lactone; N-3-Oxo-dodecanoyl-L-homoserine lactone; cis-2-Dodecenoic acid; AIP-1; CSP; CSP; Blp; SHP2; SHP3; cCF10; iCF10; cAD1; iAD1; ComX pheromone; PhrA pentapeptide; PhrC pentapeptide; PhrE pentapeptide; PhrF pentapeptide; PhrG pentapeptide; PhrH pentapeptide; PhrK pentapeptide; NprX peptide; PapR peptide; AIP-2; AIP-3; AIP-4; AgrD peptide; AgrD1 peptide; GBAP; R-THMF

## Related pathways
  Flagellar assembly
